One subsystem of AGORA2 Peptoniphilus senegalensis JC140, a genome-scale metabolic model of Peptoniphilus senegalensis JC140, version 2.01: 9 reactions and 8 genes.
Reactions are grouped by the subsystem they have in other AGORA2 strains.

1. 2-Deoxy-D-ribose-5-phosphate acetaldehyde-lyase, EC 4.1.2.4
   2-deoxy-D-ribose 5-phosphate(2-) ⇌ Acetaldehyde + Glyceraldehyde 3-phosphate  (cytoplasm)
   Genes: PTSHG_RS01700

2. Transaldolase, EC 2.2.1.2
   Glyceraldehyde 3-phosphate + Sedoheptulose 7-phosphate ⇌ D-Erythrose 4-phosphate + D-Fructose 6-phosphate  (cytoplasm)
   Genes: PTSHG_RS01625

3. Sedoheptulose 1,7-bisphosphate D-glyceraldehyde-3-phosphate-lyase, EC 4.1.2.13
   Sedoheptulose 1,7-bisphosphate ⇌ Dihydroxyacetone phosphate + D-Erythrose 4-phosphate  (cytoplasm)
   Genes: PTSHG_RS05495

4. Transketolase, EC 2.2.1.1
   D-Erythrose 4-phosphate + D-xylulose 5-phosphate(2-) ⇌ D-Fructose 6-phosphate + Glyceraldehyde 3-phosphate  (cytoplasm)
   Genes: PTSHG_RS06350

5. Transketolase, EC 2.2.1.1
   alpha-D-Ribose 5-phosphate + D-xylulose 5-phosphate(2-) ⇌ Glyceraldehyde 3-phosphate + Sedoheptulose 7-phosphate  (cytoplasm)
   Genes: PTSHG_RS06350

6. ATPSedoheptulose 7-phosphate 1-phosphotransferase, EC 2.7.1.11
   ATP + Sedoheptulose 7-phosphate → ADP + H+ + Sedoheptulose 1,7-bisphosphate  (cytoplasm)
   Genes: PTSHG_RS04730

7. Phosphoribosylpyrophosphate Synthetase, EC 2.7.6.1
   ATP + alpha-D-Ribose 5-phosphate ⇌ AMP + H+ + 5-Phospho-alpha-D-ribose 1-diphosphate  (cytoplasm)
   Genes: PTSHG_RS04765

8. Ribose-5-Phosphate Isomerase, EC 5.3.1.6
   alpha-D-Ribose 5-phosphate ⇌ D-ribulose 5-phosphate(2-)  (cytoplasm)
   Genes: PTSHG_RS04095

9. Ribulose 5-Phosphate 3-Epimerase, EC 5.1.3.1
   D-ribulose 5-phosphate(2-) ⇌ D-xylulose 5-phosphate(2-)  (cytoplasm)
   Genes: PTSHG_RS02600

Genes: PTSHG_RS01700, PTSHG_RS05495, PTSHG_RS04730, PTSHG_RS04765, PTSHG_RS02600, PTSHG_RS04095, PTSHG_RS01625, PTSHG_RS06350

Subsystem: Pentose phosphate pathway